L-histidine biosynthesis in Ammoniphilus oxalaticus

Class: Amino-acid biosynthesis. Proteins placed by automatic annotation (unreviewed entries).

Sub-pathway: L-histidine from 5-phospho-alpha-D-ribose 1-diphosphate
Step 1 of 9: ATP phosphoribosyltransferase (EC 2.4.2.17). Genes: hisG (BEP19_14430, A0A419SER2)
  1-(5-phospho-beta-D-ribosyl)-ATP + diphosphate = 5-phospho-alpha-D-ribose 1-diphosphate + ATP [RHEA:18473]
Step 3 of 9: phosphoribosyl-AMP cyclohydrolase (EC 3.5.4.19); phosphoribosyl-ATP diphosphatase (EC 3.6.1.31). Genes: hisI (BEP19_14405, A0A419SF03)
  1-(5-phospho-beta-D-ribosyl)-5'-AMP + H2O = 1-(5-phospho-beta-D-ribosyl)-5-[(5-phospho-beta-D-ribosylamino)methylideneamino]imidazole-4-carboxamide [RHEA:20049]
  1-(5-phospho-beta-D-ribosyl)-ATP + H2O = 1-(5-phospho-beta-D-ribosyl)-5'-AMP + diphosphate + H(+) [RHEA:22828]
Step 4 of 9: 1-(5-phosphoribosyl)-5-[(5-phosphoribosylamino)methylideneamino]imidazole-4-carboxamide isomerase (EC 5.3.1.16). Genes: hisA (BEP19_14415, A0A419SEP5)
  1-(5-phospho-beta-D-ribosyl)-5-[(5-phospho-beta-D-ribosylamino)methylideneamino]imidazole-4-carboxamide = 5-[(5-phospho-1-deoxy-D-ribulos-1-ylimino)methylamino]-1-(5-phospho-beta-D-ribosyl)imidazole-4-carboxamide [RHEA:15469]
Step 5 of 9: imidazole glycerol-phosphate synthase (EC 4.3.2.10). Genes: hisF (BEP19_14410, A0A419SEP8)
  5-[(5-phospho-1-deoxy-D-ribulos-1-ylimino)methylamino]-1-(5-phospho-beta-D-ribosyl)imidazole-4-carboxamide + L-glutamine = D-erythro-1-(imidazol-4-yl)glycerol 3-phosphate + 5-amino-1-(5-phospho-beta-D-ribosyl)imidazole-4-carboxamide + L-glutamate + H(+) [RHEA:24793]
Step 6 of 9: imidazoleglycerol-phosphate dehydratase (EC 4.2.1.19). Genes: hisB (BEP19_14420, A0A419SEX0)
  D-erythro-1-(imidazol-4-yl)glycerol 3-phosphate = 3-(imidazol-4-yl)-2-oxopropyl phosphate + H2O [RHEA:11040]
Step 7 of 9: histidinol-phosphate transaminase (EC 2.6.1.9). Genes: hisC (BEP19_01885, A0A419SN34)
  L-histidinol phosphate + 2-oxoglutarate = 3-(imidazol-4-yl)-2-oxopropyl phosphate + L-glutamate [RHEA:23744]
Step 9 of 9: histidinol dehydrogenase (EC 1.1.1.23). Genes: hisD (BEP19_14425, A0A419SF83)
  L-histidinol + 2 NAD(+) + H2O = L-histidine + 2 NADH + 3 H(+) [RHEA:20641]

Not placed at a step:
Other members. Genes: hisZ (BEP19_14435, A0A419SEQ0)
